Organism: Corynebacterium liangguodongii. Proteins placed by automatic annotation (unreviewed entries).

Sub-pathway: N-formimidoyl-L-glutamate from L-histidine
Step 1 of 3: histidine ammonia-lyase (EC 4.3.1.3). Genes: hutH (C3E79_10615, A0A2S0WGG3)
  L-histidine = trans-urocanate + NH4(+) [RHEA:21232]
Step 2 of 3: urocanate hydratase (EC 4.2.1.49). Genes: hutU (C3E79_10620, A0A2S0WGF1)
  4-imidazolone-5-propanoate = trans-urocanate + H2O [RHEA:13101]
Step 3 of 3: imidazolonepropionase (EC 3.5.2.7). Genes: hutI (C3E79_10625, A0A2S0WGH2)
  4-imidazolone-5-propanoate + H2O = N-formimidoyl-L-glutamate [RHEA:23660]

Sub-pathway: L-glutamate from N-formimidoyl-L-glutamate (hydrolase route)
Step 1 of 1: formimidoylglutamase (EC 3.5.3.8). Genes: hutG (C3E79_10600, A0A2S0WGL5)
  N-formimidoyl-L-glutamate + H2O = formamide + L-glutamate [RHEA:22492]

Pathway: L-histidine degradation into L-glutamate (amino-acid degradation) in Corynebacterium liangguodongii.
